Cell cycle organisation > DNA replication > preinitiation > MCM replicative DNA helicase complex > component MCM3
Schrenkiella parvula, MapMan bin assignment (PLAZA 5.0)

Identifier: 13.2.1.2.2
Parent bin: Cell cycle organisation > DNA replication > preinitiation > MCM replicative DNA helicase complex

Genes assigned to this bin (1):
- Sp2g11130
